One subsystem of EMBL GEMs Thauera humireducens SgZ 1, a genome-scale metabolic model of Thauera humireducens SgZ 1: 3 reactions and 2 genes.
The model file names no subsystems; reactions are grouped by the subsystem or pathway that their identifiers have in BiGG, VMH, KEGG or MetaCyc, so a group may be only a fragment of its pathway.

- Farnesyl diphosphate + 7 Isopentenyl diphosphate -> 7 Diphosphate + All trans Decaprenyl diphosphate in the cytosol. Decaprenyl synthase (EC 2.5.1.91), encoded by WP_004251107.1.
- Isopentenyl diphosphate + All trans Decaprenyl diphosphate -> Diphosphate + Undecaprenyl diphosphate in the cytosol. Undecaprenyl-diphosphate synthase, encoded by WP_004251107.1.
- 2-C-methyl-D-erythritol 2,4-cyclodiphosphate + H+ -> 1-hydroxy-2-methyl-2-(E)-butenyl 4-diphosphate + H2O in the cytosol. 2C-methyl-D-erythritol 2,4 cyclodiphosphate dehydratase, encoded by WP_048708437.1.

Genes: WP_004251107.1, WP_048708437.1

Subsystem: Polyprenyl Metabolism